Phospholipid metabolism in Oriolus oriolus

Class: Lipid metabolism. Proteins placed by automatic annotation (unreviewed entries).

Other members. Genes: Plpp4 (ORIORI_R12446, A0A7L1PEY0), Plpp1 (ORIORI_R02782, A0A7L1PKX0), Lpcat1 (ORIORI_R08551, A0A7L1PZM8), Plpp5 (ORIORI_R06259, A0A7L1Q077)
